One subsystem of EMBL GEMs Lactobacillus pasteurii DSM 23907 CRBIP 24 76 type strain CRBIP 24 76, a genome-scale metabolic model of Lactobacillus pasteurii DSM 23907 CRBIP 24 76 type strain CRBIP 24 76: 9 reactions and 5 genes.
The model file names no subsystems; reactions are grouped by the subsystem or pathway that their identifiers have in BiGG, VMH, KEGG or MetaCyc, so a group may be only a fragment of its pathway.

- 7,8-Dihydrofolate + NADP+ <=> NADPH + Folate in the cytosol. Dihydrofolate reductase, encoded by WP_009560207.1.
- Glycolaldehyde + H2O + NAD+ => Glycolate + 2 H+ + NADH in the cytosol. Glycolaldehyde dehydrogenase (EC 1.2.1.21), no gene assigned.
- 5,10-Methylenetetrahydrofolate + NADP+ <=> 5,10-Methenyltetrahydrofolate + NADPH in the cytosol. Methylenetetrahydrofolate dehydrogenase (NADP) (EC 1.5.1.5), encoded by WP_009560307.1.
- H2O + 5,10-Methenyltetrahydrofolate <=> 10-Formyltetrahydrofolate + H+ in the cytosol. Methenyltetrahydrofolate cyclohydrolase (EC 3.5.4.9), encoded by WP_009559473.1 or WP_009560307.1.
- H2O + 5,10-Methenyltetrahydrofolate => 5-Formyltetrahydrofolate + H+ in the cytosol. Tetrahydrofolate aminomethyltransferase (EC 2.1.2.10), encoded by WP_009558821.1.
- 5-Formyltetrahydrofolate + H+ => H2O + 5,10-Methenyltetrahydrofolate in the cytosol. Aminomethyltransferase (EC 2.1.2.10), encoded by WP_009560335.1.
- 5-Formyltetrahydrofolate + L-Glutamate + H+ => 5,6,7,8-Tetrahydrofolate + N-Formyl-L-glutamate in the cytosol. 5-Formyltetrahydrofolate (EC 2.1.2.5), no gene assigned.
- ATP + Formate + 5,6,7,8-Tetrahydrofolate => 10-Formyltetrahydrofolate + ADP + Phosphate in the cytosol. Formate-tetrahydrofolate ligase (EC 6.3.4.3), encoded by WP_009559473.1 or WP_009560307.1.
- 5,10-Methylenetetrahydrofolate + NAD+ => 5,10-Methenyltetrahydrofolate + NADH in the cytosol. Methylenetetrahydrofolate dehydrogenase  NAD (EC 1.5.1.15), encoded by WP_009560307.1.

Genes: WP_009560207.1, WP_009560335.1, WP_009559473.1, WP_009560307.1, WP_009558821.1

Subsystem: Folate Metabolism